EMBL GEMs Bosea robiniae DSM 26672: Glycolysis / Gluconeogenesis
Organism: Bosea robiniae DSM 26672
15 reactions and 21 genes.
The model file names no subsystems; reactions are grouped by the subsystem or pathway that their identifiers have in BiGG, VMH, KEGG or MetaCyc, so a group may be only a fragment of its pathway.

1. Enolase (ENO), EC 4.2.1.11
   D-Glycerate 2-phosphate <-> H2O + Phosphoenolpyruvate  (cytosol)
   Genes: WP_091861043.1

2. Pyruvate kinase (PYK), EC 2.7.1.40
   ADP + H+ + Phosphoenolpyruvate -> ATP + Pyruvate  (cytosol)
   Genes: WP_061968115.1 or WP_061971293.1

3. Pyruvate dehydrogenase (PDH), EC 2.3.1.12
   Coenzyme A + Nicotinamide adenine dinucleotide + Pyruvate -> Acetyl-CoA + CO2 + Nicotinamide adenine dinucleotide - reduced  (cytosol)
   Genes: WP_061967814.1 and WP_091857106.1 and WP_091861854.1 and WP_091861857.1

4. Pyruvate-ferredoxin oxidoreductase (POR_syn), EC 1.2.7.1, 1.2.7.11
   Coenzyme A + Pyruvate + 2 Oxidized ferredoxin -> Acetyl-CoA + CO2 + H+ + 2 Reduced ferredoxin  (cytosol)

5. Fructose-bisphosphate aldolase (FBA), EC 4.1.2.13
   D-Fructose 1,6-bisphosphate <-> Dihydroxyacetone phosphate + Glyceraldehyde 3-phosphate  (cytosol)
   Genes: WP_091857036.1

6. Triose-phosphate isomerase (TPI), EC 5.3.1.1
   Dihydroxyacetone phosphate <-> Glyceraldehyde 3-phosphate  (cytosol)
   Genes: WP_091859762.1

7. Glyceraldehyde-3-phosphate dehydrogenase (GAPD), EC 1.2.1.59
   Glyceraldehyde 3-phosphate + Nicotinamide adenine dinucleotide + Phosphate <-> 3-Phospho-D-glyceroyl phosphate + H+ + Nicotinamide adenine dinucleotide - reduced  (cytosol)
   Genes: WP_061970293.1

8. Fructose-bisphosphatase (FBP), EC 3.1.3.11
   D-Fructose 1,6-bisphosphate + H2O -> D-Fructose 6-phosphate + Phosphate  (cytosol)
   Genes: WP_061963934.1 or WP_091856762.1

9. Glucose-6-phosphate isomerase (PGI), EC 5.3.1.9
   D-Glucose 6-phosphate <-> D-Fructose 6-phosphate  (cytosol)
   Genes: WP_091855927.1

10. Hexokinase (D-glucose:ATP) (HEX1), EC 2.7.1.2
   ATP + D-Glucose -> ADP + D-Glucose 6-phosphate + H+  (cytosol)
   Genes: WP_091856229.1 or WP_091859785.1 or WP_091860641.1

11. PEPCK re (PEPCK_re), EC 4.1.1.32
   GTP + Oxaloacetate -> CO2 + GDP + Phosphoenolpyruvate  (cytosol)
   Genes: WP_091857243.1

12. Phosphoglycerate mutase (PGM), EC 5.4.2.12
   D-Glycerate 2-phosphate <-> 3-Phospho-D-glycerate  (cytosol)
   Genes: WP_061968679.1 or WP_091856746.1 or WP_091857061.1

13. Glycogen phosphorylase (GLCP)
   Glycogen + Phosphate -> D-Glucose 1-phosphate  (cytosol)

14. Glucose-1-phosphate adenylyltransferase (GLGC), EC 2.7.7.27
   ATP + D-Glucose 1-phosphate + H+ -> ADPglucose + Diphosphate  (cytosol)
   Genes: WP_061970079.1

15. Glycogen synthase (ADPGlc) (GLCS1), EC 2.4.1.21
   ADPglucose -> ADP + Glycogen + H+  (cytosol)

Genes: WP_091861043.1, WP_091857036.1, WP_061963934.1, WP_091856762.1, WP_061970293.1, WP_061970079.1, WP_091856229.1, WP_091859785.1, WP_091860641.1, WP_061967814.1, WP_091857106.1, WP_091861854.1, WP_091861857.1, WP_091857243.1, WP_091855927.1, WP_061968679.1, WP_091856746.1, WP_091857061.1, WP_061968115.1, WP_061971293.1, WP_091859762.1